Organism: Utricularia gibba
Source: PlantRegMap
Method: promoter scan with the factor's binding motif, no further support

Genes with the motif in their promoter (1679):
Scf00300.g15006, Scf00002.g553, Scf00253.g13862, Scf00006.g1130, Scf00155.g10812, Scf01515.g24980, Scf00374.g16501, Scf00071.g6854, Scf00532.g19096, Scf00920.g22728, Scf01921.g25483, Scf00096.g8263, Scf00330.g15621, Scf00048.g5311, Scf03921.g26326, Scf00002.g521, Scf00114.g9167, Scf00571.g19605, Scf00043.g4933, Scf00100.g8473, Scf00046.g5152, Scf00388.g16774, Scf00002.g540, Scf00259.g13993, Scf00343.g15882,
Scf00064.g6458, Scf00669.g20658, Scf00396.g16923, Scf00077.g7160, Scf00089.g7882, Scf00670.g20673, Scf00058.g6028, Scf00271.g14289, Scf00447.g17839, Scf00030.g3814, Scf00016.g2306, Scf00068.g6682, Scf00090.g7912, Scf00030.g3806, Scf00139.g10218, Scf00130.g9907, Scf00115.g9209, Scf00007.g1306, Scf00043.g4917, Scf01657.g25185, Scf00001.g27, Scf00002.g523, Scf00049.g5383, Scf00010.g1693, Scf00532.g19105,
Scf00313.g15255, Scf00422.g17402, Scf03326.g26193, Scf00465.g18120, Scf00183.g11767, Scf00443.g17769, Scf00095.g8232, Scf00285.g14651, Scf00251.g13799, Scf00259.g14002, Scf00191.g12009, Scf00124.g9621, Scf00148.g10574, Scf00045.g5070, Scf01274.g24374, Scf00009.g1505, Scf00013.g2006, Scf00027.g3436, Scf00392.g16841, Scf00508.g18785, Scf00244.g13622, Scf01375.g24652, Scf00674.g20704, Scf00046.g5126, Scf01889.g25456,
Scf00048.g5307, Scf00011.g1768, Scf00260.g14031, Scf00006.g1173, Scf00253.g13852, Scf00365.g16336, Scf01264.g24349, Scf00253.g13868, Scf01195.g24121, Scf00420.g17375, Scf00801.g21878, Scf00550.g19344, Scf00021.g2922, Scf02140.g25677, Scf00034.g4147, Scf00581.g19733, ctg30134.g27776, Scf00032.g3975, Scf00213.g12764, Scf00270.g14276, ctg16839.g27156, Scf00897.g22579, Scf00218.g12922, Scf00660.g20564, Scf00180.g11674,
Scf00030.g3780, Scf02278.g25751, Scf00478.g18306, Scf00032.g3968, Scf00661.g20583, Scf01458.g24851, Scf00027.g3459, Scf00343.g15886, Scf00213.g12777, Scf00756.g21465, Scf04355.g26436, Scf01434.g24810, Scf00468.g18177, Scf00354.g16135, Scf00003.g711, ctg15808.g27097, ctg26371.g27641, Scf00283.g14623, Scf00021.g2933, Scf00168.g11319, Scf00033.g4058, ctg11716.g26766, Scf00374.g16504, Scf00108.g8860, Scf01363.g24626,
Scf00065.g6510, Scf00408.g17163, Scf03527.g26245, Scf00026.g3394, Scf00324.g15491, Scf00287.g14713, Scf00061.g6273, Scf01002.g23199, Scf01063.g23539, Scf00031.g3885, Scf00023.g3135, Scf01331.g24543, Scf00030.g3787, Scf00044.g5038, Scf00336.g15740, Scf01139.g23894, Scf00242.g13606, Scf00706.g20999, Scf01330.g24539, Scf00960.g22981, Scf00150.g10635, Scf00001.g14, Scf00788.g21766, Scf00172.g11466, Scf00452.g17914,
Scf00027.g3519, Scf00038.g4493, Scf00006.g1142, Scf01385.g24672, Scf00001.g33, ctg12663.g26851, Scf00003.g637, Scf00018.g2531, Scf00096.g8256, Scf00041.g4785, Scf00028.g3592, Scf00903.g22616, Scf00214.g12795, Scf00878.g22433, Scf00022.g3042, Scf00438.g17676, Scf00170.g11427, Scf00056.g5927, Scf00110.g8976, Scf03917.g26325, Scf00053.g5680, Scf00007.g1249, Scf00052.g5633, Scf01624.g25146, Scf01465.g24878,
Scf00228.g13195, Scf01134.g23863, Scf00090.g7953, Scf00767.g21572, Scf00104.g8649, Scf00450.g17893, Scf00577.g19684, Scf00061.g6243, Scf00360.g16249, Scf00184.g11789, Scf00658.g20553, Scf00246.g13695, Scf00027.g3491, Scf00499.g18669, Scf00106.g8761, Scf00082.g7451, Scf00371.g16445, Scf00092.g8020, Scf01513.g24975, Scf00022.g3054, Scf02380.g25818, Scf00541.g19230, Scf00428.g17499, Scf00274.g14382, Scf03349.g26198,
Scf00067.g6643, Scf00189.g11957, Scf00564.g19497, Scf00592.g19865, Scf00279.g14505, Scf00371.g16439, Scf01406.g24736, ctg09875.g26564, Scf00431.g17544, ctg43617.g28160, Scf00010.g1701, Scf00314.g15280, Scf00260.g14012, Scf00209.g12642, Scf00196.g12188, Scf00095.g8186, Scf00031.g3900, Scf00799.g21852, Scf00082.g7515, Scf00343.g15881, Scf00042.g4814, Scf00028.g3623, Scf00363.g16311, Scf00348.g15974, Scf00061.g6229,
Scf00035.g4259, Scf00050.g5488, ctg43169.g28154, Scf00048.g5313, Scf00040.g4652, Scf00072.g6893, Scf00021.g2884, Scf02285.g25757, Scf00574.g19649, Scf00049.g5394, Scf00129.g9845, Scf01823.g25397, Scf00630.g20259, Scf00010.g1618, Scf02074.g25617, Scf00051.g5542, Scf00183.g11750, Scf00493.g18583, Scf00224.g13087, Scf00041.g4776, Scf01068.g23568, Scf00021.g2926, Scf00357.g16179, Scf00880.g22447, Scf00043.g4899,
Scf00259.g13992, Scf00013.g1953, Scf01147.g23932, Scf00016.g2295, Scf01259.g24330, ctg23978.g27539, ctg20420.g27391, Scf01902.g25474, Scf00049.g5399, Scf00457.g18014, Scf00137.g10164, Scf00863.g22328, Scf00431.g17560, Scf00053.g5681, Scf00279.g14506, Scf00050.g5452, ctg17144.g27174, Scf00285.g14647, Scf00236.g13456, Scf00423.g17417, Scf01194.g24116, Scf00457.g18005, Scf00442.g17745, Scf00080.g7376, Scf00251.g13798,
Scf01152.g23959, Scf00021.g2896, Scf00135.g10109, Scf00461.g18071, Scf00295.g14892, ctg21595.g27442, Scf00052.g5611, Scf00046.g5124, Scf00906.g22633, Scf01820.g25390, Scf01198.g24131, Scf00004.g786, Scf00332.g15666, ctg23640.g27520, Scf01012.g23248, Scf00129.g9865, Scf00930.g22786, Scf00010.g1617, Scf04222.g26404, Scf00804.g21904, ctg21898.g27454, ctg36190.g27977, Scf00158.g10943, Scf00012.g1904, Scf00233.g13360,
Scf00510.g18806, Scf00418.g17333, Scf00041.g4786, Scf00068.g6708, Scf00358.g16207, Scf00129.g9866, Scf00420.g17379, Scf01459.g24857, Scf00142.g10333, Scf00014.g2139, Scf00002.g480, Scf00054.g5761, Scf00048.g5294, Scf00866.g22356, Scf00757.g21473, Scf00721.g21139, Scf00429.g17520, Scf00048.g5309, Scf00581.g19727, Scf00395.g16906, Scf00653.g20498, Scf00444.g17799, Scf00229.g13232, Scf00082.g7474, Scf04486.g26467,
ctg31237.g27813, Scf00212.g12750, Scf04712.g26544, Scf00745.g21365, Scf00142.g10347, Scf00260.g14038, Scf00069.g6776, Scf00061.g6241, Scf00001.g145, Scf00690.g20845, Scf00812.g21955, Scf04268.g26415, Scf00288.g14735, Scf00866.g22354, Scf03713.g26276, ctg43327.g28157, Scf00344.g15905, Scf01084.g23639, ctg30291.g27780, Scf00197.g12223, Scf00045.g5098, Scf00010.g1615, Scf01148.g23935, Scf00889.g22514, Scf00018.g2633,
Scf00357.g16187, Scf00028.g3585, Scf00035.g4240, Scf00724.g21168, Scf00276.g14429, ctg56632.g28410, Scf00104.g8655, Scf00056.g5924, Scf00213.g12752, Scf00177.g11587, Scf00207.g12562, Scf00004.g874, Scf02287.g25762, Scf00830.g22085, Scf00162.g11131, Scf00291.g14790, ctg56107.g28397, Scf00245.g13675, Scf00928.g22778, Scf00017.g2501, Scf00189.g11951, Scf00331.g15647, Scf01162.g24005, Scf00039.g4598, Scf00033.g4087,
Scf00840.g22153, Scf00229.g13235, Scf00171.g11438, Scf00745.g21366, Scf01673.g25217, Scf00020.g2832, Scf00132.g9977, Scf00441.g17730, Scf00647.g20422, Scf00053.g5703, Scf00100.g8460, Scf00317.g15347, Scf01686.g25234, Scf00804.g21899, Scf00076.g7116, Scf00004.g899, Scf00498.g18652, Scf01115.g23784, ctg41068.g28110, Scf00026.g3362, Scf00004.g900, Scf00702.g20959, Scf00302.g15053, Scf00012.g1824, Scf00295.g14876,
ctg45056.g28187, Scf00001.g336, Scf00033.g4032, Scf00598.g19915, Scf00395.g16905, Scf00593.g19872, Scf00642.g20379, Scf00635.g20310, Scf01838.g25413, Scf00405.g17103, Scf03185.g26150, Scf00591.g19851, Scf00254.g13880, Scf00496.g18631, Scf00547.g19310, Scf00018.g2546, Scf01694.g25239, ctg58748.g28433, Scf00038.g4529, Scf00116.g9255, ctg33582.g27892, Scf02240.g25734, Scf01184.g24077, Scf00331.g15636, Scf00246.g13694,
Scf00068.g6684, Scf01625.g25148, Scf01358.g24608, Scf00729.g21217, Scf00794.g21814, Scf00197.g12247, Scf00131.g9951, Scf00541.g19225, Scf00662.g20586, ctg16199.g27115, Scf00160.g11050, ctg10526.g26635, Scf00596.g19891, Scf00353.g16097, Scf00382.g16669, Scf00061.g6230, Scf00723.g21149, Scf00143.g10387, Scf00768.g21587, Scf00008.g1459, Scf01872.g25439, Scf00164.g11194, Scf00485.g18445, Scf00155.g10809, ctg38091.g28028,
Scf00311.g15224, Scf00131.g9940, Scf00001.g361, Scf00230.g13283, Scf00052.g5595, Scf00212.g12739, ctg34471.g27923, Scf00005.g1055, ctg24789.g27575, Scf00001.g46, Scf01552.g25049, Scf01027.g23344, Scf00076.g7132, Scf00202.g12416, Scf00114.g9156, Scf00043.g4951, Scf00035.g4274, Scf00388.g16775, Scf00159.g10993, ctg34939.g27936, Scf00583.g19756, Scf00427.g17480, ctg31230.g27811, Scf00041.g4780, ctg17770.g27221,
Scf00276.g14428, Scf00202.g12392, Scf00222.g13057, Scf00084.g7634, Scf00639.g20341, Scf00382.g16663, Scf00345.g15924, Scf00872.g22398, Scf00802.g21891, Scf00043.g4939, Scf00058.g6065, Scf00947.g22885, Scf00572.g19616, Scf00274.g14374, Scf00190.g11965, Scf00012.g1927, Scf00782.g21706, Scf00227.g13186, Scf00214.g12799, Scf00470.g18200, Scf00088.g7792, Scf04007.g26350, Scf00402.g17053, Scf00209.g12628, Scf00233.g13379,
ctg33011.g27870, Scf00130.g9914, Scf00178.g11634, Scf00113.g9088, Scf00100.g8452, Scf01612.g25130, Scf00001.g104, Scf00484.g18416, Scf00399.g16982, Scf00104.g8674, Scf00037.g4409, Scf00459.g18044, ctg13357.g26919, Scf00173.g11480, Scf00224.g13099, Scf00046.g5176, Scf00531.g19090, Scf00001.g366, Scf00139.g10241, Scf00714.g21064, Scf00063.g6395, ctg14915.g27041, Scf04466.g26465, Scf00865.g22348, Scf00491.g18556,
Scf00127.g9752, Scf00193.g12088, Scf01072.g23583, Scf00040.g4681, ctg10558.g26640, Scf01551.g25042, Scf00199.g12315, Scf01383.g24667, Scf00382.g16670, Scf00306.g15130, ctg23952.g27536, Scf00438.g17681, Scf01847.g25420, Scf00334.g15696, Scf03890.g26316, ctg15811.g27099, Scf00013.g2056, Scf00113.g9131, Scf00149.g10626, Scf00069.g6734, Scf00183.g11757, Scf00313.g15254, Scf00076.g7110, Scf04549.g26499, Scf00165.g11239,
Scf00789.g21774, Scf00091.g7984, Scf00119.g9410, Scf00892.g22543, Scf00721.g21137, Scf00093.g8098, Scf00577.g19690, Scf00161.g11088, Scf00091.g7996, Scf00088.g7816, Scf00180.g11678, Scf00077.g7177, ctg27243.g27668, Scf00193.g12078, ctg23853.g27531, Scf00847.g22223, Scf00116.g9243, Scf00081.g7438, Scf00236.g13443, Scf02184.g25706, Scf00612.g20087, ctg34174.g27911, Scf02863.g26044, Scf00459.g18043, Scf00177.g11564,
Scf00212.g12716, Scf00076.g7097, Scf00408.g17164, Scf00283.g14613, Scf00142.g10354, Scf00051.g5513, Scf00002.g405, Scf00101.g8528, Scf00147.g10512, Scf00002.g420, Scf00434.g17607, Scf00004.g846, Scf00686.g20791, ctg36249.g27982, Scf01192.g24111, Scf00045.g5112, Scf00041.g4757, Scf00096.g8260, Scf00499.g18658, Scf01230.g24238, Scf00029.g3727, ctg16663.g27144, Scf01744.g25300, Scf00023.g3154, Scf00021.g2892,
Scf00100.g8424, Scf00083.g7534, ctg20801.g27408, Scf00983.g23111, Scf00248.g13738, ctg12582.g26841, Scf00276.g14411, Scf00986.g23125, Scf00562.g19471, Scf00529.g19055, Scf00251.g13813, Scf00021.g2925, Scf00274.g14375, Scf00339.g15796, Scf00436.g17646, Scf00770.g21604, Scf00317.g15344, Scf00014.g2124, Scf00005.g953, Scf00285.g14653, Scf00020.g2852, Scf00764.g21546, Scf00077.g7189, Scf00014.g2103, Scf03611.g26259,
Scf01340.g24563, Scf01741.g25296, Scf00063.g6410, Scf01647.g25176, Scf00772.g21620, Scf00317.g15351, Scf00412.g17230, Scf00198.g12283, Scf01080.g23621, Scf00045.g5061, Scf00114.g9154, Scf01706.g25257, Scf00056.g5868, Scf00444.g17784, Scf00468.g18176, Scf00272.g14338, Scf02065.g25611, Scf00530.g19065, Scf00411.g17201, Scf00011.g1727, Scf00094.g8165, Scf00001.g360, Scf00082.g7521, Scf00377.g16573, Scf00419.g17358,
Scf00798.g21846, Scf00316.g15328, Scf00003.g618, Scf00670.g20679, Scf00179.g11658, Scf01100.g23724, Scf00592.g19862, Scf00066.g6546, ctg39314.g28063, Scf00608.g20046, Scf00089.g7884, Scf00188.g11942, Scf00107.g8823, Scf03698.g26273, ctg18903.g27302, Scf00245.g13658, Scf01109.g23752, Scf01630.g25153, Scf01196.g24127, Scf00075.g7044, Scf00009.g1585, Scf00669.g20656, Scf00959.g22968, Scf02128.g25671, Scf00090.g7894,
Scf00438.g17670, ctg26414.g27643, Scf00052.g5594, Scf00640.g20357, ctg59875.g28450, Scf00135.g10105, Scf00231.g13316, Scf00027.g3435, Scf00016.g2358, Scf00030.g3822, Scf00082.g7506, Scf00741.g21326, Scf00403.g17064, Scf00304.g15085, Scf00346.g15935, Scf00005.g933, Scf00240.g13548, ctg10886.g26687, Scf00015.g2250, ctg30527.g27787, Scf00566.g19532, Scf00125.g9692, Scf04189.g26390, Scf00001.g45, Scf00003.g656,
Scf00487.g18471, Scf04780.g26558, Scf00943.g22859, Scf00191.g12012, Scf00086.g7672, Scf00480.g18337, Scf01624.g25145, Scf00930.g22785, Scf00357.g16186, Scf01158.g23989, Scf00005.g946, ctg31646.g27820, Scf00470.g18199, Scf00599.g19926, Scf01216.g24197, Scf01833.g25408, Scf01665.g25201, Scf00763.g21525, Scf00014.g2126, ctg33167.g27877, Scf00002.g535, Scf01502.g24949, Scf00578.g19705, Scf00460.g18056, Scf00050.g5470,
Scf00816.g21993, Scf00148.g10581, Scf00179.g11662, Scf00045.g5090, Scf00740.g21320, Scf00559.g19449, Scf00129.g9872, Scf00277.g14457, Scf00208.g12617, Scf00441.g17738, Scf01076.g23605, Scf00131.g9952, Scf00175.g11553, Scf00008.g1467, Scf00518.g18941, ctg13318.g26914, Scf00197.g12246, Scf00332.g15649, Scf01520.g24992, Scf03487.g26231, Scf00207.g12561, ctg43746.g28167, Scf00956.g22946, Scf00237.g13486, Scf00005.g1056,
ctg09892.g26566, Scf00018.g2616, Scf00339.g15797, Scf00224.g13094, ctg52146.g28324, Scf00267.g14193, Scf00073.g6938, Scf00227.g13169, Scf00007.g1253, Scf00214.g12801, Scf00362.g16291, Scf00021.g2974, Scf01246.g24289, Scf00922.g22744, Scf00594.g19883, Scf00101.g8536, Scf00665.g20623, Scf00027.g3503, Scf00358.g16196, Scf00503.g18713, Scf01704.g25252, Scf01358.g24609, Scf00036.g4302, Scf00083.g7568, Scf00177.g11584,
ctg12939.g26882, Scf00587.g19806, Scf00355.g16158, Scf00707.g21012, Scf01469.g24884, Scf00004.g794, Scf00731.g21238, Scf00596.g19894, Scf00001.g305, Scf00043.g4893, Scf00399.g16993, Scf00056.g5871, Scf00236.g13446, Scf00559.g19450, Scf00478.g18312, Scf00142.g10346, Scf00482.g18386, Scf00025.g3317, Scf01665.g25205, Scf00370.g16428, Scf00357.g16183, ctg16467.g27134, Scf00048.g5310, Scf00245.g13660, Scf00335.g15725,
Scf00521.g18986, Scf00850.g22251, ctg23600.g27518, Scf00409.g17176, Scf00725.g21183, Scf01921.g25484, Scf00757.g21466, Scf00324.g15487, Scf00010.g1697, Scf00062.g6317, Scf00213.g12766, Scf00026.g3363, Scf00105.g8714, Scf00055.g5843, Scf00071.g6837, ctg42251.g28138, Scf00005.g992, Scf00064.g6447, Scf00090.g7911, Scf00153.g10730, ctg16459.g27132, Scf00036.g4322, Scf00478.g18307, Scf00112.g9034, Scf00752.g21423,
Scf01202.g24147, Scf03917.g26324, Scf00133.g10039, Scf00118.g9361, Scf00112.g9044, Scf00594.g19880, Scf00017.g2484, Scf00603.g19984, Scf00274.g14369, Scf00267.g14205, Scf00283.g14605, Scf00005.g996, Scf00691.g20853, Scf00055.g5856, Scf00063.g6360, Scf00152.g10723, Scf00385.g16722, Scf00021.g2904, Scf00026.g3384, Scf00313.g15249, Scf00338.g15783, Scf00205.g12505, Scf00047.g5260, Scf00015.g2251, Scf00433.g17596,
Scf01014.g23263, ctg54266.g28366, Scf00054.g5777, Scf00023.g3110, Scf00133.g10005, Scf02781.g26007, Scf00012.g1935, Scf00024.g3213, Scf00063.g6409, Scf00762.g21521, Scf00655.g20512, Scf00014.g2125, ctg16945.g27161, Scf00666.g20630, Scf00231.g13299, Scf00527.g19028, Scf00135.g10107, Scf00041.g4737, Scf00049.g5382, Scf00272.g14322, Scf00036.g4324, Scf00087.g7771, Scf00031.g3837, Scf02090.g25635, Scf01027.g23347,
Scf00470.g18212, Scf00015.g2267, Scf01807.g25368, Scf00107.g8798, Scf02127.g25670, Scf01461.g24865, Scf01577.g25083, Scf00031.g3888, Scf00960.g22974, Scf00759.g21496, Scf00123.g9589, Scf00357.g16176, Scf00076.g7133, Scf03695.g26272, Scf00144.g10406, Scf00003.g714, Scf00945.g22870, Scf01143.g23915, Scf00468.g18174, Scf00799.g21854, Scf00188.g11934, Scf02427.g25843, Scf00343.g15889, Scf00197.g12218, Scf00095.g8192,
Scf00675.g20714, Scf00340.g15818, Scf00048.g5305, Scf01491.g24926, ctg34429.g27921, Scf00016.g2294, Scf00976.g23064, Scf00376.g16552, Scf00064.g6425, Scf00313.g15271, Scf00715.g21083, Scf00009.g1530, Scf00309.g15209, Scf00070.g6783, Scf00783.g21722, Scf00109.g8887, Scf01838.g25412, Scf00047.g5276, ctg47287.g28229, Scf00021.g2905, Scf00453.g17939, Scf00010.g1669, Scf00027.g3517, Scf00045.g5099, Scf00017.g2455,
Scf00118.g9336, Scf00007.g1206, Scf00088.g7836, ctg12226.g26814, Scf01056.g23491, Scf00030.g3775, Scf00145.g10425, Scf01024.g23321, Scf00900.g22590, Scf00399.g16983, Scf00105.g8739, Scf01110.g23759, ctg10123.g26603, ctg11293.g26721, Scf00230.g13260, Scf00016.g2326, Scf00309.g15207, Scf01705.g25254, ctg19202.g27318, Scf00046.g5123, Scf00471.g18220, Scf01308.g24468, Scf00044.g4978, Scf00038.g4528, Scf00432.g17577,
Scf03298.g26186, Scf00373.g16492, Scf00120.g9431, Scf00101.g8486, Scf00550.g19347, Scf00029.g3710, Scf00207.g12574, Scf00246.g13701, Scf00443.g17767, Scf00377.g16567, Scf01889.g25457, Scf01045.g23439, Scf00776.g21653, Scf00039.g4559, Scf00242.g13596, Scf01874.g25443, Scf00715.g21081, Scf00444.g17783, Scf00253.g13867, ctg20474.g27394, Scf00903.g22614, Scf00059.g6106, ctg17462.g27193, Scf00823.g22027, Scf00015.g2254,
Scf00090.g7952, Scf00267.g14207, Scf00690.g20846, Scf00230.g13282, Scf00254.g13887, Scf00010.g1601, Scf00764.g21547, Scf00572.g19624, Scf00009.g1532, Scf00026.g3423, Scf00115.g9226, Scf00016.g2374, ctg28543.g27718, Scf00498.g18651, Scf03193.g26152, Scf01144.g23924, Scf00606.g20011, Scf00118.g9341, ctg61455.g28473, Scf00260.g14026, Scf00274.g14380, Scf00256.g13934, Scf00458.g18022, Scf00783.g21721, Scf00434.g17611,
Scf00033.g4072, Scf00129.g9856, Scf00007.g1307, Scf00823.g22028, Scf00041.g4758, Scf00019.g2677, Scf03349.g26200, Scf04153.g26381, Scf00721.g21138, Scf00807.g21930, Scf00227.g13179, Scf00386.g16731, Scf00941.g22844, Scf00017.g2485, Scf00185.g11821, Scf00001.g63, Scf00495.g18612, Scf00687.g20796, Scf00278.g14486, Scf00746.g21380, ctg18064.g27248, Scf00008.g1362, Scf00487.g18473, Scf00635.g20309, ctg15810.g27098,
Scf00433.g17593, Scf00020.g2848, Scf00167.g11297, Scf00001.g144, Scf00029.g3649, Scf00497.g18633, Scf01053.g23478, Scf00048.g5302, Scf00534.g19134, Scf00372.g16471, Scf00911.g22666, Scf00842.g22171, Scf00945.g22869, Scf00274.g14371, Scf00384.g16706, Scf00666.g20629, Scf00069.g6733, Scf00069.g6755, Scf00101.g8527, ctg25888.g27628, Scf00565.g19517, Scf00257.g13961, Scf00516.g18919, Scf00075.g7045, Scf00061.g6253,
Scf02714.g25987, Scf00274.g14366, Scf00342.g15873, Scf00019.g2704, Scf00724.g21172, Scf00110.g8941, ctg13893.g26962, Scf00128.g9804, Scf00021.g2900, Scf00379.g16604, Scf00034.g4115, ctg60039.g28453, Scf00211.g12679, Scf00151.g10696, Scf00621.g20163, Scf00427.g17483, Scf01185.g24081, Scf00503.g18706, Scf02288.g25763, Scf00046.g5120, Scf00226.g13161, Scf00068.g6686, Scf00745.g21371, Scf00107.g8824, Scf00334.g15688,
Scf00254.g13881, Scf00018.g2603, Scf00377.g16559, Scf00039.g4539, Scf00015.g2193, Scf00007.g1263, Scf00050.g5433, Scf00366.g16355, Scf00264.g14111, Scf00775.g21648, ctg38344.g28033, ctg27969.g27693, Scf00193.g12101, Scf00157.g10919, Scf01459.g24856, Scf01282.g24402, Scf00101.g8487, Scf00020.g2830, Scf00088.g7801, Scf01170.g24029, Scf00284.g14637, Scf00125.g9683, Scf00989.g23151, Scf00032.g3955, Scf00031.g3877,
Scf00119.g9389, Scf00019.g2676, Scf00022.g2982, Scf00616.g20111, Scf00353.g16113, Scf00473.g18247, Scf00130.g9899, Scf00283.g14612, Scf00361.g16274, Scf00637.g20320, Scf00306.g15149, Scf00053.g5702, Scf00268.g14238, Scf00096.g8279, Scf00014.g2069, Scf00112.g9036, Scf00002.g572, Scf01241.g24279, ctg22504.g27480, Scf00315.g15307, Scf00064.g6438, ctg40445.g28093, ctg35345.g27951, Scf00470.g18201, Scf01596.g25103,
Scf00812.g21954, Scf01170.g24030, Scf00175.g11538, Scf00088.g7824, Scf00455.g17973, Scf00006.g1117, ctg27706.g27683, Scf00012.g1829, Scf00178.g11637, Scf00111.g8986, Scf00015.g2268, Scf01399.g24717, Scf00284.g14643, Scf00262.g14084, Scf00266.g14167, Scf01342.g24572, Scf00689.g20832, Scf00227.g13180, Scf02033.g25582, Scf00499.g18668, Scf00039.g4567, Scf00506.g18755, Scf00087.g7767, Scf00705.g20990, Scf00408.g17165,
Scf00025.g3316, Scf00032.g3991, ctg40623.g28101, Scf00799.g21856, Scf01804.g25367, Scf00268.g14237, Scf00030.g3761, Scf00117.g9328, Scf00028.g3600, Scf00221.g12999, Scf01611.g25128, Scf00755.g21456, Scf01280.g24395, Scf01149.g23941, Scf00104.g8647, Scf00453.g17940, Scf00064.g6459, Scf00416.g17302, Scf00016.g2307, Scf00013.g1992, ctg31033.g27804, Scf00100.g8427, ctg12718.g26859, Scf00053.g5648, Scf00301.g15018,
Scf00062.g6323, Scf00385.g16720, Scf00039.g4605, Scf01231.g24246, Scf00065.g6499, Scf01458.g24852, Scf00895.g22564, Scf00190.g11964, Scf00028.g3552, Scf00285.g14654, Scf01100.g23723, Scf00032.g3954, Scf00430.g17538, Scf01024.g23319, Scf01110.g23760, Scf00073.g6961, Scf00044.g4984, ctg17094.g27168, Scf00057.g5994, Scf00395.g16904, Scf00093.g8096, Scf00001.g101, Scf00462.g18080, Scf00261.g14056, Scf00041.g4738,
Scf00001.g29, Scf00138.g10200, ctg17997.g27246, Scf00274.g14376, ctg11677.g26761, Scf00368.g16386, Scf00512.g18843, Scf00420.g17376, Scf00105.g8725, Scf00252.g13836, Scf00800.g21871, Scf01824.g25400, Scf01647.g25175, Scf00006.g1184, Scf03482.g26228, ctg54330.g28368, Scf00052.g5642, Scf02540.g25909, Scf01188.g24092, Scf00001.g207, Scf00031.g3916, Scf00226.g13138, ctg27615.g27679, ctg44375.g28176, Scf01596.g25104,
Scf00008.g1449, Scf00006.g1157, Scf03313.g26190, Scf01665.g25200, Scf00345.g15918, Scf00163.g11157, Scf01205.g24158, Scf00018.g2545, Scf00277.g14463, Scf02160.g25692, Scf00084.g7614, Scf01050.g23467, Scf01894.g25462, Scf00034.g4157, Scf03446.g26217, Scf00158.g10939, Scf00947.g22886, Scf01365.g24632, Scf00304.g15086, Scf00064.g6446, Scf00037.g4415, Scf01367.g24635, Scf00765.g21554, Scf00300.g14986, Scf00172.g11464,
Scf01890.g25460, Scf00116.g9277, Scf00076.g7078, Scf00709.g21026, Scf00902.g22609, Scf00069.g6745, ctg22446.g27478, Scf00187.g11885, Scf00009.g1503, Scf00012.g1939, Scf00668.g20649, Scf00082.g7470, Scf00699.g20927, Scf00060.g6216, Scf00063.g6413, Scf01058.g23501, Scf01510.g24970, Scf00432.g17576, Scf00120.g9422, ctg09968.g26585, Scf01890.g25459, Scf00100.g8428, Scf00218.g12923, Scf00693.g20861, Scf00989.g23145,
Scf00011.g1734, Scf00260.g14030, Scf00750.g21405, Scf00565.g19523, Scf00828.g22076, Scf00314.g15287, Scf00031.g3896, ctg14966.g27047, Scf00052.g5598, ctg30550.g27789, Scf00011.g1748, Scf00201.g12365, Scf00002.g562, Scf02055.g25598, Scf00038.g4464, Scf00044.g5022, Scf00473.g18252, Scf00116.g9260, Scf00008.g1345, Scf00006.g1129, Scf01832.g25406, Scf00006.g1141, Scf00129.g9846, Scf00939.g22836, Scf00786.g21751,
Scf00040.g4626, Scf00001.g199, Scf00535.g19140, Scf00494.g18599, Scf00029.g3709, Scf00618.g20124, Scf01607.g25122, Scf00031.g3909, Scf00655.g20516, Scf00254.g13898, Scf00256.g13935, Scf00082.g7503, Scf00338.g15774, Scf00058.g6056, Scf00113.g9087, Scf00430.g17539, Scf02420.g25842, Scf00505.g18751, Scf01136.g23881, ctg62665.g28488, Scf01921.g25487, Scf00118.g9378, ctg17730.g27215, Scf00053.g5695, Scf00030.g3823,
Scf03574.g26256, Scf00162.g11125, Scf00859.g22304, Scf00029.g3723, Scf00171.g11436, Scf00079.g7277, Scf00415.g17275, Scf00262.g14080, Scf00608.g20039, Scf00684.g20780, Scf00001.g114, Scf00159.g10982, Scf00279.g14503, Scf00078.g7217, Scf00257.g13965, Scf00223.g13061, ctg11300.g26722, Scf00978.g23079, Scf00238.g13504, Scf00041.g4773, Scf00085.g7650, Scf00160.g11044, Scf00031.g3939, Scf01216.g24196, Scf00009.g1489,
Scf00691.g20854, Scf00052.g5622, Scf00200.g12340, Scf00309.g15203, Scf00082.g7475, Scf00029.g3644, Scf00984.g23114, Scf00294.g14846, Scf00579.g19717, Scf00740.g21312, Scf00361.g16275, Scf00021.g2897, Scf00265.g14158, ctg16224.g27118, ctg21361.g27433, Scf00276.g14412, Scf00325.g15503, Scf00039.g4563, Scf00258.g13975, Scf00045.g5060, Scf00060.g6162, Scf00799.g21855, Scf00377.g16558, Scf00201.g12364, Scf00008.g1409,
Scf00349.g16003, Scf01373.g24648, Scf01032.g23368, Scf00006.g1118, Scf00639.g20335, Scf00222.g13043, Scf00361.g16260, Scf00204.g12471, Scf00007.g1287, Scf00018.g2631, Scf00740.g21318, Scf00231.g13303, Scf00031.g3901, Scf00390.g16825, Scf00478.g18309, Scf00402.g17057, ctg11603.g26753, Scf00604.g19996, Scf00007.g1304, ctg10422.g26626, Scf00151.g10674, Scf00187.g11883, Scf00021.g2920, Scf02285.g25756, Scf01847.g25419,
Scf01013.g23255, ctg61994.g28481, Scf00250.g13772, Scf00166.g11273, ctg61501.g28474, Scf00124.g9641, Scf00432.g17568, Scf00010.g1609, Scf00037.g4447, Scf00923.g22749, Scf00157.g10923, Scf02928.g26065, Scf00253.g13860, Scf00265.g14147, Scf00274.g14381, Scf00191.g12028, Scf00057.g5949, Scf00116.g9269, Scf00046.g5141, Scf00139.g10234, Scf00549.g19340, ctg29536.g27755, Scf00312.g15242, Scf00624.g20185, Scf00109.g8890,
Scf01550.g25040, Scf04153.g26380, Scf00255.g13924, Scf01493.g24929, Scf00018.g2557, Scf00041.g4763, Scf00015.g2218, Scf00093.g8071, Scf00083.g7555, Scf00004.g795, Scf00794.g21812, ctg17729.g27214, Scf00900.g22591, Scf00279.g14504, Scf00002.g541, Scf01683.g25232, Scf01187.g24086, Scf00339.g15793, Scf01890.g25461, Scf00242.g13595, ctg12663.g26852, Scf00807.g21926, Scf00001.g52, Scf00111.g8989, Scf00428.g17491,
Scf00061.g6218, Scf02684.g25969, Scf00046.g5162, ctg14603.g27015, Scf00097.g8319, Scf00466.g18142, Scf00868.g22368, Scf00386.g16739, Scf00422.g17403, Scf00244.g13634, Scf00516.g18909, ctg17675.g27209, Scf00153.g10739, Scf00433.g17594, Scf00205.g12501, ctg34008.g27905, Scf00422.g17404, Scf00012.g1907, Scf00232.g13348, Scf00559.g19451, Scf00297.g14966, Scf00578.g19700, Scf00579.g19716, Scf00019.g2752, Scf00112.g9056,
Scf00273.g14354, Scf00050.g5468, Scf00142.g10334, Scf00715.g21082, Scf00313.g15264, Scf00016.g2316, Scf00104.g8650, ctg47882.g28241, ctg38724.g28044, Scf01573.g25077, Scf00153.g10729, Scf00042.g4870, Scf00495.g18611, ctg09967.g26583, Scf00140.g10299, Scf00037.g4400, Scf00055.g5808, Scf00071.g6855, Scf00324.g15486, Scf00425.g17455, Scf00165.g11241, Scf00321.g15426, Scf00003.g630, Scf01103.g23734, Scf00048.g5323,
Scf00316.g15331, ctg49726.g28283, Scf00913.g22683, Scf00343.g15896, Scf01118.g23797, Scf01458.g24855, ctg46451.g28215, Scf00109.g8905, Scf01033.g23375, Scf00197.g12252, Scf00325.g15504, Scf01526.g25002, Scf00095.g8216, Scf00479.g18329, Scf00837.g22130, Scf01001.g23197, Scf00014.g2085, Scf00170.g11426, Scf00009.g1522, Scf00221.g13023, Scf00010.g1630, Scf01203.g24152, Scf00046.g5140, Scf00120.g9439, Scf02061.g25604,
Scf00225.g13134, Scf00358.g16210, Scf00649.g20459, Scf00023.g3128, Scf01301.g24440, Scf00036.g4307, Scf00303.g15075, Scf00013.g1977, Scf00017.g2474, Scf00112.g9050, ctg19407.g27334, Scf03376.g26207, Scf00219.g12968, Scf00832.g22095, Scf01045.g23438, Scf00658.g20554, ctg12593.g26842, Scf00001.g90, Scf00264.g14106, Scf00264.g14118, Scf00120.g9425, Scf03293.g26182, Scf01084.g23638, Scf00572.g19625, Scf00108.g8873,
Scf01552.g25048, Scf00762.g21522, Scf00297.g14958, Scf00031.g3841, Scf00306.g15136, Scf00227.g13166, ctg28524.g27716, Scf00743.g21349, Scf00105.g8700, Scf00569.g19576, Scf00096.g8291, Scf00264.g14134, Scf00063.g6361, Scf00235.g13425, Scf02935.g26070, ctg27409.g27675, Scf01107.g23742, Scf00160.g11053, Scf00101.g8521, Scf00029.g3692, Scf00251.g13797, Scf01930.g25496, Scf00124.g9656, Scf00042.g4832, ctg10126.g26606,
Scf00008.g1388, ctg58094.g28427, Scf00372.g16476, Scf00120.g9447, Scf01460.g24858, Scf00866.g22355, Scf00003.g712, Scf00660.g20568, Scf00291.g14793, Scf00378.g16595, Scf00772.g21624, Scf00016.g2288, Scf00248.g13727, Scf02014.g25570, Scf00638.g20327, Scf01864.g25431, Scf01406.g24734, Scf00185.g11833, Scf01995.g25556, Scf00543.g19253, Scf00035.g4260, Scf00045.g5047, Scf00023.g3145, Scf00132.g9966, Scf00270.g14278,
Scf00791.g21793, Scf00976.g23068, Scf00007.g1214, Scf00135.g10121, Scf00357.g16180, Scf01009.g23234, Scf00063.g6353, ctg55134.g28384, Scf00596.g19899, Scf00037.g4394, Scf00215.g12854, Scf00019.g2751, Scf02799.g26009, Scf00564.g19510, Scf00347.g15971, Scf00298.g14969, Scf00200.g12352, ctg17216.g27178, Scf00473.g18254, Scf00368.g16406, Scf00011.g1814, ctg19581.g27339, Scf00038.g4505, Scf00005.g991, Scf00065.g6516,
ctg14749.g27025, ctg12094.g26801, Scf01706.g25258, Scf00009.g1509, Scf00033.g4073, Scf01066.g23558, Scf00138.g10201, Scf00004.g749, Scf00406.g17125, Scf00109.g8888, Scf00111.g8992, Scf00307.g15179, Scf00060.g6208, Scf00001.g54, Scf00051.g5525, Scf00089.g7850, Scf00143.g10376, Scf00096.g8270, Scf00113.g9118, Scf02705.g25978, Scf00444.g17800, Scf00009.g1574, Scf00044.g5036, Scf00027.g3481, Scf00010.g1633,
Scf00007.g1290, Scf00101.g8485, Scf00398.g16974, Scf00350.g16042, Scf00065.g6509, Scf03735.g26282, Scf00920.g22729, Scf00376.g16544, Scf00437.g17659, Scf00231.g13300, Scf03892.g26317, Scf00382.g16679, Scf00051.g5539, Scf01460.g24860, Scf00060.g6161, Scf00534.g19125, Scf01041.g23422, Scf00106.g8754, Scf00003.g587, Scf00340.g15807, Scf00133.g10006, Scf00059.g6110, Scf00687.g20795, Scf01737.g25293, Scf01010.g23240,
Scf01027.g23346, Scf00140.g10298, ctg15085.g27056, Scf00033.g4102

Regulon: Scf00186.g11842 targets
